EMBL GEMs Pararhizobium polonicum F5 1: Transport, Outer Membrane
Organism: Pararhizobium polonicum F5 1
23 reactions and 7 genes.
The model file names no subsystems; reactions are grouped by the subsystem or pathway that their identifiers have in BiGG, VMH, KEGG or MetaCyc, so a group may be only a fragment of its pathway.

1. Ketogluconate transport via diffusion  extracellular to periplasm (2DHGLCNtex)
   2-Dehydro-D-gluconate [extracellular space] ⇌ 2-Dehydro-D-gluconate [periplasm]

2. 3-methylbutanoic acid transport via diffusion (extracellular to periplasm) (3MBtex)
   3-Methylbutanoic acid [extracellular space] ⇌ 3-Methylbutanoic acid [periplasm]
   Genes: WP_068952209.1 or WP_068952234.1

3. 3OXOADPt LPAREN ex RPAREN (3OXOADPt_ex)
   3-Oxoadipate [extracellular space] ⇌ 3-Oxoadipate [periplasm]

4. 4-hydroxybenzaldehyde transport via diffusion (extracellular to periplasm) (4HBALDtex)
   4-Hydroxybenzaldehyde [extracellular space] ⇌ 4-Hydroxybenzaldehyde [periplasm]
   Genes: WP_068952209.1 or WP_068952234.1

5. Arsenate transporter (extracellular to periplasm) (ASO4tex)
   Arsenate [extracellular space] ⇌ Arsenate [periplasm]
   Genes: WP_068952209.1 or WP_068952234.1

6. Butanol transport via diffusion (extracellular to periplasm) (BTOHtex)
   Butanol [extracellular space] ⇌ Butanol [periplasm]
   Genes: WP_068952209.1 or WP_068952234.1

7. Benzyl alcohol transport via diffusion (extraorganism to periplasm) (BZALCtex)
   Benzyl alcohol [periplasm] ⇌ Benzyl alcohol [extracellular space]
   Genes: WP_068952209.1 or WP_068952234.1

8. Benzoate transport via diffusion (extracellular to periplasm) (BZtex)
   Benzoate [extracellular space] ⇌ Benzoate [periplasm]
   Genes: WP_068952209.1 or WP_068952234.1

9. Cromate transport via diffusion (extracellular to periplasm) (CRO4tex)
   Chromate [extracellular space] ⇌ Chromate [periplasm]
   Genes: WP_068952209.1 or WP_068952234.1

10. Fe-enterobactin transport via ton system (extracellular) (FEENTERtonex)
   Fe-enterobactin [extracellular space] + H+ [periplasm] → H+ [cytosol] + Fe-enterobactin [periplasm]

11. Guanine transport via diffusion (extracellular to periplasm) (GUAtex)
   Guanine [extracellular space] ⇌ Guanine [periplasm]
   Genes: WP_068952209.1 or WP_068952234.1

12. 4-hydroxyphenylacetate transport via diffusion (extracellular to periplasm) (HPAtex)
   4-Hydroxyphenylacetate [extracellular space] ⇌ 4-Hydroxyphenylacetate [periplasm]
   Genes: WP_068955400.1 or WP_068956449.1

13. Isobutyrate transport via diffusion (extracellular to periplasm) (IBTtex)
   Isobutyrate [extracellular space] ⇌ Isobutyrate [periplasm]
   Genes: WP_068952209.1 or WP_068952234.1

14. KDO(2)-lipid IV A transport via vector (periplasm to extracellular) (K2L4Atex)
   KDO(2)-lipid IV(A) [periplasm] → KDO(2)-lipid IV(A) [extracellular space]

15. Oxalate:Formate antiporter (extracellular to periplasm) (OXFOtex)
   Oxalate [extracellular space] ⇌ Oxalate [periplasm]
   Genes: WP_068952209.1 or WP_068952234.1

16. Salmochelin S4 Fe III transport via ton system extracellular (SALCHS4FEtonex)
   H+ [periplasm] + Salmochelin-S4-Fe-III [extracellular space] → H+ [cytosol] + Salmochelin-S4-Fe-III [periplasm]

17. Toluene  outer membrane porin transport (TOLtex)
   Toluene [extracellular space] ⇌ Toluene [periplasm]
   Genes: WP_068952209.1 or WP_068952234.1

18. Uridine transport via diffusion (extracellular to periplasm) (URItex)
   Uridine [extracellular space] ⇌ Uridine [periplasm]

19. Vanillin transport via diffusion  extracellular to periplasm (VANLNtex)
   Vanillin [extracellular space] ⇌ Vanillin [periplasm]

20. Novobiocin transport via diffusion (extracellular to periplasm) (NOVBCNtex)
   Novobiocin [extracellular space] ⇌ Novobiocin [periplasm]
   Genes: none (spontaneous)

21. Novobiocin transport via TolC system (NOVBCNtpp)
   H+ [periplasm] + Novobiocin [periplasm] → H+ [cytosol] + Novobiocin [extracellular space]
   Genes: WP_068952359.1 and WP_068954891.1 and WP_068955663.1

22. Rifampin transport via diffusion (extracellular to periplasm) (RFAMPtex)
   Rifampin [extracellular space] ⇌ Rifampin [periplasm]
   Genes: none (spontaneous)

23. Rifampin transport via TolC system (RFAMPtpp)
   H+ [periplasm] + Rifampin [periplasm] → H+ [cytosol] + Rifampin [extracellular space]
   Genes: WP_068952359.1 and WP_068954891.1 and WP_068955663.1